L-histidine biosynthesis in Mycobacterium simulans

Class: Amino-acid biosynthesis. Proteins placed by automatic annotation (unreviewed entries).

Sub-pathway: L-histidine from 5-phospho-alpha-D-ribose 1-diphosphate
Step 1 of 9: ATP phosphoribosyltransferase (EC 2.4.2.17). Genes: hisG (MSIMFB_03299, A0A7Z7ILI3)
  1-(5-phospho-beta-D-ribosyl)-ATP + diphosphate = 5-phospho-alpha-D-ribose 1-diphosphate + ATP [RHEA:18473]
Step 2 of 9: phosphoribosyl-ATP diphosphatase (EC 3.6.1.31). Genes: hisE (MSIMFB_03300, A0A7Z7INZ8)
  1-(5-phospho-beta-D-ribosyl)-ATP + H2O = 1-(5-phospho-beta-D-ribosyl)-5'-AMP + diphosphate + H(+) [RHEA:22828]
Step 3 of 9: phosphoribosyl-AMP cyclohydrolase (EC 3.5.4.19); phosphoribosyl-ATP diphosphatase (EC 3.6.1.31). Genes: hisI (MSIMFB_02508, A0A7Z7IME2)
  1-(5-phospho-beta-D-ribosyl)-5'-AMP + H2O = 1-(5-phospho-beta-D-ribosyl)-5-[(5-phospho-beta-D-ribosylamino)methylideneamino]imidazole-4-carboxamide [RHEA:20049]
  1-(5-phospho-beta-D-ribosyl)-ATP + H2O = 1-(5-phospho-beta-D-ribosyl)-5'-AMP + diphosphate + H(+) [RHEA:22828]
Step 4 of 9: 1-(5-phosphoribosyl)-5-[(5-phosphoribosylamino)methylideneamino]imidazole-4-carboxamide isomerase (EC 5.3.1.16); phosphoribosylanthranilate isomerase (EC 5.3.1.24). Genes: priA_2 (MSIMFB_02505, A0A7Z7IK43)
  1-(5-phospho-beta-D-ribosyl)-5-[(5-phospho-beta-D-ribosylamino)methylideneamino]imidazole-4-carboxamide = 5-[(5-phospho-1-deoxy-D-ribulos-1-ylimino)methylamino]-1-(5-phospho-beta-D-ribosyl)imidazole-4-carboxamide [RHEA:15469]
  N-(5-phospho-beta-D-ribosyl)anthranilate = 1-(2-carboxyphenylamino)-1-deoxy-D-ribulose 5-phosphate [RHEA:21540]
Step 5 of 9: imidazole glycerol-phosphate synthase (EC 4.3.2.10). Genes: hisF (MSIMFB_02507, A0A7Z7IM70)
  5-[(5-phospho-1-deoxy-D-ribulos-1-ylimino)methylamino]-1-(5-phospho-beta-D-ribosyl)imidazole-4-carboxamide + L-glutamine = D-erythro-1-(imidazol-4-yl)glycerol 3-phosphate + 5-amino-1-(5-phospho-beta-D-ribosyl)imidazole-4-carboxamide + L-glutamate + H(+) [RHEA:24793]
Step 5 of 9: imidazole glycerol-phosphate synthase (EC 4.3.2.10); glutaminase (EC 3.5.1.2). Genes: hisH (MSIMFB_02504, A0A7Z7IK09)
  5-[(5-phospho-1-deoxy-D-ribulos-1-ylimino)methylamino]-1-(5-phospho-beta-D-ribosyl)imidazole-4-carboxamide + L-glutamine = D-erythro-1-(imidazol-4-yl)glycerol 3-phosphate + 5-amino-1-(5-phospho-beta-D-ribosyl)imidazole-4-carboxamide + L-glutamate + H(+) [RHEA:24793]
  L-glutamine + H2O = L-glutamate + NH4(+) [RHEA:15889]
Step 6 of 9: imidazoleglycerol-phosphate dehydratase (EC 4.2.1.19). Genes: hisB (MSIMFB_02503, A0A7Z7IML4)
  D-erythro-1-(imidazol-4-yl)glycerol 3-phosphate = 3-(imidazol-4-yl)-2-oxopropyl phosphate + H2O [RHEA:11040]
Step 7 of 9: histidinol-phosphate transaminase (EC 2.6.1.9). Genes: hisC (MSIMFB_02502, A0A7Z7IK38)
  L-histidinol phosphate + 2-oxoglutarate = 3-(imidazol-4-yl)-2-oxopropyl phosphate + L-glutamate [RHEA:23744]
Step 8 of 9: histidinol-phosphatase (EC 3.1.3.15). Genes: hisN (MSIMFB_01439, A0A7Z7N8T2)
  L-histidinol phosphate + H2O = L-histidinol + phosphate [RHEA:14465]
Step 9 of 9: histidinol dehydrogenase (EC 1.1.1.23). Genes: hisD (MSIMFB_02501, A0A7Z7IK13)
  L-histidinol + 2 NAD(+) + H2O = L-histidine + 2 NADH + 3 H(+) [RHEA:20641]
